Organism: Homo sapiens

Predicted complexes listed under this subunit:
- [this subunit], CBY1 [hu.MAP3]

Subunit: CIBAR1